One subsystem of EMBL GEMs Amycolatopsis japonica MG417 CF17, a genome-scale metabolic model of Amycolatopsis japonica MG417 CF17: 3 reactions and 11 genes.
The model file names no subsystems; reactions are grouped by the subsystem or pathway that their identifiers have in BiGG, VMH, KEGG or MetaCyc, so a group may be only a fragment of its pathway.

1. Acetyl-CoA synthase (propionate), EC 6.2.1.17
   ATP + CoA + Propionate (n-C3:0) -> AMP + Propanoyl-CoA + Diphosphate  (cytosol)
   Genes: AJAP_RS03820 or AJAP_RS20310 or acs or AJAP_RS22305

2. Propionyl-CoA carboxylase, EC 6.4.1.3
   ATP + Bicarbonate + Propanoyl-CoA -> ADP + H+ + (S)-Methylmalonyl-CoA + Phosphate  (cytosol)
   Genes: WP_038517459.1 or (AJAP_RS05375 and AJAP_RS24150) or (AJAP_RS24150 and AJAP_RS24155) or (AJAP_RS34450 and AJAP_RS24155)

3. (S)-Methylmalonate semialdehyde:NAD+ oxidoreductase (CoA-propanoylating), EC 1.2.1.27
   CoA + NAD+ + (S)-Methylmalonate semialdehyde -> CO2 + NADH + Propanoyl-CoA  (cytosol)
   Genes: AJAP_RS13350 or AJAP_RS28760

Subsystem: Propanoate metabolism